Organism: Neomesorhizobium albiziae. Proteins placed by automatic annotation (unreviewed entries).

Member: aldose 1-epimerase (EC 5.1.3.3). Genes: SAMN04488498_101177 (A0A1I3V4D9)
  alpha-D-glucose = beta-D-glucose [RHEA:10264]

Pathway: hexose metabolism (carbohydrate metabolism) in Neomesorhizobium albiziae.
